Glycine biosynthesis in Pseudomonas vranovensis

Class: Amino-acid biosynthesis. Proteins placed by automatic annotation (unreviewed entries).

Sub-pathway: glycine from L-serine
Step 1 of 1: glycine hydroxymethyltransferase (EC 2.1.2.1). Genes: glyA (BHU25_07455, A0A423DV28), glyA (BHU25_01355, A0A423E0T3)
  (6R)-5,10-methylene-5,6,7,8-tetrahydrofolate + glycine + H2O = (6S)-5,6,7,8-tetrahydrofolate + L-serine [RHEA:15481]
